# Mannose type O-glycan biosynthesis - Amphiprion ocellaris (clown anemonefish)
KEGG pathway aoce00515
Organism: Amphiprion ocellaris (clown anemonefish) (Eukaryotes > Animals > Fishes > other Teleostei)
Derived from the reference map by orthology, which does not show that the pathway is active here.
Class: Metabolism > Glycan biosynthesis and metabolism

[O-glycan biosynthesis, mannose type (core M3) (module M00872, complete in this genome)]
1) Dolichyl phosphate D-mannose + [Protein]-L-serine => (Man)1 (Ser/Thr)1. Dolichyl phosphate D-mannose + [Protein]-L-serine <=> Dolichyl phosphate + G13027 (R07620, EC 2.4.1.109). Catalysed by dolichyl-phosphate-mannose-protein mannosyltransferase: pomt2 (111577223), 111587603, pomt1 (118469393).
2) (Man)1 (Ser/Thr)1 => (GlcNAc)1 (Man)1 (Ser/Thr)1. UDP-N-acetyl-D-glucosamine + G13027 <=> UDP + G13087 (R11407, EC 2.4.1.312). Catalysed by protein O-mannose beta-1,4-N-acetylglucosaminyltransferase: pomgnt2 (111573758).
3) (GlcNAc)1 (Man)1 (Ser/Thr)1 => O-mannose core M3. G13087 + UDP-N-acetyl-D-galactosamine <=> O-mannose core M3 + UDP (R12292, EC 2.4.1.313). Catalysed by beta-1,3-N-acetylgalactosaminyltransferase 2: b3galnt2 (111573739).
4) O-mannose core M3 => Phospho-core M3. O-mannose core M3 + ATP <=> Phospho-core M3 + ADP (R12293, EC 2.7.1.183). Catalysed by glycoprotein-mannosyl O6-kinase: pomk (111579159).
5) New starting compound: CTP + D-Ribitol 5-phosphate => CDP-ribitol. CTP + D-Ribitol 5-phosphate <=> Diphosphate + CDP-ribitol (R02921, EC 2.7.7.40). Catalysed by D-ribitol-5-phosphate cytidylyltransferase: crppa (111589041).
6) CDP-ribitol + Phospho-core M3 => (GalNAc)1 (GlcNAc)1 (Man)1 (Rib-ol)1 (P)2 (Ser/Thr)1. Phospho-core M3 + CDP-ribitol <=> G13093 + CMP (R12294, EC 2.7.8.-). Catalysed by fukutin: fktn (111568818).
7) (GalNAc)1 (GlcNAc)1 (Man)1 (Rib-ol)1 (P)2 (Ser/Thr)1 => (GalNAc)1 (GlcNAc)1 (Man)1 (Rib-ol)2 (P)3 (Ser/Thr)1. G13093 + CDP-ribitol <=> G13094 + CMP (R12295, EC 2.7.8.-). Catalysed by fukutin-related protein: fkrp (111578697).
8) (GalNAc)1 (GlcNAc)1 (Man)1 (Rib-ol)2 (P)3 (Ser/Thr)1 => (GalNAc)1 (GlcNAc)1 (Man)1 (Rib-ol)2 (Xyl)1 (P)3 (Ser/Thr)1. UDP-D-xylose + G13094 <=> UDP + G13095 (R12244, EC 2.4.2.61). Catalysed by alpha-dystroglycan beta1,4-xylosyltransferase: rxylt1 (111575928).
9) (GalNAc)1 (GlcNAc)1 (Man)1 (Rib-ol)2 (Xyl)1 (P)3 (Ser/Thr)1 => (GalNAc)1 (GlcA)1 (GlcNAc)1 (Man)1 (Rib-ol)2 (Xyl)1 (P)3 (Ser/Thr)1. G13095 + UDP-D-glucuronate <=> G13096 + UDP (R12296, EC 2.4.1.-). Catalysed by beta-1,4-glucuronyltransferase 1: b4gat1 (111576837).
10) (GalNAc)1 (GlcA)1 (GlcNAc)1 (Man)1 (Rib-ol)2 (Xyl)1 (P)3 (Ser/Thr)1 => (GalNAc)1 (GlcA)1 (GlcNAc)1 (Man)1 (Rib-ol)2 (Xyl)2 (P)3 (Ser/Thr)1. G13096 + UDP-D-xylose <=> G13097 + UDP (R12297, EC 2.4.2.-). Catalysed by glycosyltransferase-like protein LARGE: large1 (111573505), large2 (111582204).
11) (GalNAc)1 (GlcA)1 (GlcNAc)1 (Man)1 (Rib-ol)2 (Xyl)2 (P)3 (Ser/Thr)1 => (GalNAc)1 (GlcA)2 (GlcNAc)1 (Man)1 (Rib-ol)2 (Xyl)2 (P)3 (Ser/Thr)1. G13097 + UDP-D-glucuronate <=> G13098 + UDP (R12298, EC 2.4.1.-). Catalysed by glycosyltransferase-like protein LARGE: large1, large2.

[Further reactions]
* (Man)1 (Ser/Thr)1 => (GlcNAc)1 (Man)1 (Ser/Thr)1. UDP-N-acetyl-D-glucosamine + G13027 <=> UDP + G13026 (R07619, EC 2.4.1.-). Catalysed by beta-1,2-N-acetylglucosaminyltransferase: pomgnt1 (111581769).
* (GlcNAc)1 (Man)1 (Ser/Thr)1 => (GlcNAc)2 (Man)1 (Ser/Thr)1. UDP-N-acetyl-D-glucosamine + G13026 <=> UDP + G13028 (R07621, EC 2.4.1.-). Catalysed by mannosyl alpha-1,6-glycoprotein beta-1,6-N-acetyl-glucosaminyltransferase, isozyme B: 111564240, mgat5b (111565363).

[Other genes on the map]
* 111569168: galactosylgalactosylxylosylprotein 3-beta-glucuronosyltransferase 1 isoform X1 [K00735; EC 2.4.1.135]
* b3gat1b (111576264): galactosylgalactosylxylosylprotein 3-beta-glucuronosyltransferase 1 [K00735; EC 2.4.1.135]
* st3gal3a (111564038): ST3 beta-galactoside alpha-2,3-sialyltransferase 3a [K00781; EC 2.4.3.6]
* st3gal3b (111570593): ST3 beta-galactoside alpha-2,3-sialyltransferase 3b isoform X1 [K00781; EC 2.4.3.6]
* fut9a (111573291): 4-galactosyl-N-acetylglucosaminide 3-alpha-L-fucosyltransferase 9 [K03663; EC 2.4.1.152]
* 111570213: alpha-(1,3)-fucosyltransferase 4-like [K07632; EC 2.4.1.-]
* 111565921: beta-1,4-galactosyltransferase 1-like [K07966; EC 2.4.1.22, 2.4.1.90, 2.4.1.38, 2.4.1.-]
* 111569747: beta-1,4-galactosyltransferase 1-like [K07966; EC 2.4.1.22, 2.4.1.90, 2.4.1.38, 2.4.1.-]
* 111569748: beta-1,4-galactosyltransferase 1-like isoform X1 [K07966; EC 2.4.1.22, 2.4.1.90, 2.4.1.38, 2.4.1.-]
* 111585098: beta-1,4-galactosyltransferase 1-like [K07966; EC 2.4.1.22, 2.4.1.90, 2.4.1.38, 2.4.1.-]
* 111585099: beta-1,4-galactosyltransferase 1-like [K07966; EC 2.4.1.22, 2.4.1.90, 2.4.1.38, 2.4.1.-]
* b4galt1l (111586043): beta-1,4-galactosyltransferase 1 [K07966; EC 2.4.1.22, 2.4.1.90, 2.4.1.38, 2.4.1.-]
* b4galt2 (111579296): beta-1,4-galactosyltransferase 2 [K07967; EC 2.4.1.22, 2.4.1.90, 2.4.1.38, 2.4.1.-]
* b4galt3 (111573875): beta-1,4-galactosyltransferase 3 isoform X2 [K07968; EC 2.4.1.90, 2.4.1.38, 2.4.1.-]
* si:dkey-199f5.8 (111585106): beta-1,4-galactosyltransferase 3 [K07968; EC 2.4.1.90, 2.4.1.38, 2.4.1.-]
* chst10 (111567344): carbohydrate sulfotransferase 10 [K09674; EC 2.8.2.-]
* b3gat2 (111574679): galactosylgalactosylxylosylprotein 3-beta-glucuronosyltransferase 2 [K10157; EC 2.4.1.135]

[Modules complete in this genome]
* O-glycan biosynthesis, mannose type (core M3) (M00872)
